LOC_Os01g66270 targets (part 3 of 9)
Oryza sativa Japonica Group, PlantRegMap

Genes with the motif in their promoter, continued:
LOC_Os03g03110, LOC_Os03g03130, LOC_Os03g03150, LOC_Os03g03190, LOC_Os03g03210, LOC_Os03g03270, LOC_Os03g03430, LOC_Os03g03470, LOC_Os03g03480, LOC_Os03g03520, LOC_Os03g03530, LOC_Os03g03570, LOC_Os03g03600, LOC_Os03g03610, LOC_Os03g03710, LOC_Os03g03730, LOC_Os03g03750, LOC_Os03g03870, LOC_Os03g03890, LOC_Os03g03900, LOC_Os03g03910, LOC_Os03g03920, LOC_Os03g03930, LOC_Os03g03949, LOC_Os03g04030,
LOC_Os03g04040, LOC_Os03g04050, LOC_Os03g04070, LOC_Os03g04150, LOC_Os03g04169, LOC_Os03g04195, LOC_Os03g04230, LOC_Os03g04260, LOC_Os03g04270, LOC_Os03g04300, LOC_Os03g04330, LOC_Os03g04390, LOC_Os03g04520, LOC_Os03g04560, LOC_Os03g04590, LOC_Os03g04680, LOC_Os03g04700, LOC_Os03g04750, LOC_Os03g04780, LOC_Os03g04820, LOC_Os03g04850, LOC_Os03g04910, LOC_Os03g04990, LOC_Os03g05020, LOC_Os03g05080,
LOC_Os03g05090, LOC_Os03g05110, LOC_Os03g05130, LOC_Os03g05160, LOC_Os03g05210, LOC_Os03g05220, LOC_Os03g05225, LOC_Os03g05250, LOC_Os03g05420, LOC_Os03g05430, LOC_Os03g05450, LOC_Os03g05460, LOC_Os03g05490, LOC_Os03g05520, LOC_Os03g05570, LOC_Os03g05580, LOC_Os03g05590, LOC_Os03g05806, LOC_Os03g05820, LOC_Os03g05890, LOC_Os03g05900, LOC_Os03g05980, LOC_Os03g06090, LOC_Os03g06100, LOC_Os03g06160,
LOC_Os03g06200, LOC_Os03g06210, LOC_Os03g06240, LOC_Os03g06260, LOC_Os03g06340, LOC_Os03g06360, LOC_Os03g06560, LOC_Os03g06710, LOC_Os03g06760, LOC_Os03g06780, LOC_Os03g06800, LOC_Os03g06810, LOC_Os03g06820, LOC_Os03g06830, LOC_Os03g06860, LOC_Os03g06870, LOC_Os03g06900, LOC_Os03g06910, LOC_Os03g06950, LOC_Os03g06960, LOC_Os03g06980, LOC_Os03g06990, LOC_Os03g07000, LOC_Os03g07010, LOC_Os03g07040,
LOC_Os03g07060, LOC_Os03g07070, LOC_Os03g07100, LOC_Os03g07110, LOC_Os03g07170, LOC_Os03g07234, LOC_Os03g07290, LOC_Os03g07330, LOC_Os03g07340, LOC_Os03g07350, LOC_Os03g07510, LOC_Os03g07540, LOC_Os03g07560, LOC_Os03g07570, LOC_Os03g07580, LOC_Os03g07590, LOC_Os03g07690, LOC_Os03g07700, LOC_Os03g07739, LOC_Os03g07750, LOC_Os03g07800, LOC_Os03g07810, LOC_Os03g07840, LOC_Os03g07850, LOC_Os03g07890,
LOC_Os03g07910, LOC_Os03g07960, LOC_Os03g07970, LOC_Os03g08000, LOC_Os03g08030, LOC_Os03g08040, LOC_Os03g08070, LOC_Os03g08110, LOC_Os03g08114, LOC_Os03g08120, LOC_Os03g08130, LOC_Os03g08140, LOC_Os03g08180, LOC_Os03g08190, LOC_Os03g08250, LOC_Os03g08410, LOC_Os03g08500, LOC_Os03g08590, LOC_Os03g08624, LOC_Os03g08630, LOC_Os03g08660, LOC_Os03g08700, LOC_Os03g08710, LOC_Os03g08790, LOC_Os03g08800,
LOC_Os03g08810, LOC_Os03g08820, LOC_Os03g08834, LOC_Os03g08850, LOC_Os03g08940, LOC_Os03g09030, LOC_Os03g09160, LOC_Os03g09200, LOC_Os03g09300, LOC_Os03g09310, LOC_Os03g09820, LOC_Os03g09830, LOC_Os03g09870, LOC_Os03g09920, LOC_Os03g10050, LOC_Os03g10060, LOC_Os03g10120, LOC_Os03g10160, LOC_Os03g10180, LOC_Os03g10190, LOC_Os03g10200, LOC_Os03g10220, LOC_Os03g10224, LOC_Os03g10290, LOC_Os03g10340,
LOC_Os03g10360, LOC_Os03g10410, LOC_Os03g10420, LOC_Os03g10450, LOC_Os03g10460, LOC_Os03g10478, LOC_Os03g10510, LOC_Os03g10590, LOC_Os03g10670, LOC_Os03g10700, LOC_Os03g10710, LOC_Os03g10770, LOC_Os03g10780, LOC_Os03g10790, LOC_Os03g10820, LOC_Os03g10900, LOC_Os03g10950, LOC_Os03g10960, LOC_Os03g10970, LOC_Os03g11020, LOC_Os03g11030, LOC_Os03g11040, LOC_Os03g11080, LOC_Os03g11130, LOC_Os03g11140,
LOC_Os03g11150, LOC_Os03g11160, LOC_Os03g11170, LOC_Os03g11220, LOC_Os03g11240, LOC_Os03g11250, LOC_Os03g11270, LOC_Os03g11350, LOC_Os03g11360, LOC_Os03g11380, LOC_Os03g11400, LOC_Os03g11430, LOC_Os03g11440, LOC_Os03g11540, LOC_Os03g11560, LOC_Os03g11600, LOC_Os03g11630, LOC_Os03g11660, LOC_Os03g11670, LOC_Os03g11690, LOC_Os03g11720, LOC_Os03g11770, LOC_Os03g11790, LOC_Os03g11800, LOC_Os03g11819,
LOC_Os03g11860, LOC_Os03g11890, LOC_Os03g11960, LOC_Os03g12040, LOC_Os03g12120, LOC_Os03g12300, LOC_Os03g12320, LOC_Os03g12330, LOC_Os03g12360, LOC_Os03g12380, LOC_Os03g12400, LOC_Os03g12540, LOC_Os03g12560, LOC_Os03g12580, LOC_Os03g12680, LOC_Os03g12690, LOC_Os03g12760, LOC_Os03g12790, LOC_Os03g12815, LOC_Os03g12870, LOC_Os03g12920, LOC_Os03g12930, LOC_Os03g12960, LOC_Os03g13030, LOC_Os03g13100,
LOC_Os03g13120, LOC_Os03g13190, LOC_Os03g13230, LOC_Os03g13310, LOC_Os03g13320, LOC_Os03g13325, LOC_Os03g13360, LOC_Os03g13370, LOC_Os03g13480, LOC_Os03g13490, LOC_Os03g13500, LOC_Os03g13510, LOC_Os03g13530, LOC_Os03g13550, LOC_Os03g13560, LOC_Os03g13579, LOC_Os03g13600, LOC_Os03g13614, LOC_Os03g13640, LOC_Os03g13660, LOC_Os03g13670, LOC_Os03g13700, LOC_Os03g13720, LOC_Os03g13750, LOC_Os03g13760,
LOC_Os03g13770, LOC_Os03g13890, LOC_Os03g13940, LOC_Os03g13960, LOC_Os03g13984, LOC_Os03g14070, LOC_Os03g14100, LOC_Os03g14220, LOC_Os03g14254, LOC_Os03g14258, LOC_Os03g14270, LOC_Os03g14290, LOC_Os03g14334, LOC_Os03g14400, LOC_Os03g14410, LOC_Os03g14480, LOC_Os03g14500, LOC_Os03g14530, LOC_Os03g14590, LOC_Os03g14730, LOC_Os03g14790, LOC_Os03g14810, LOC_Os03g14820, LOC_Os03g14840, LOC_Os03g14860,
LOC_Os03g14920, LOC_Os03g15010, LOC_Os03g15060, LOC_Os03g15070, LOC_Os03g15110, LOC_Os03g15120, LOC_Os03g15180, LOC_Os03g15200, LOC_Os03g15240, LOC_Os03g15280, LOC_Os03g15290, LOC_Os03g15310, LOC_Os03g15330, LOC_Os03g15350, LOC_Os03g15360, LOC_Os03g15370, LOC_Os03g15380, LOC_Os03g15390, LOC_Os03g15470, LOC_Os03g15500, LOC_Os03g15520, LOC_Os03g15560, LOC_Os03g15590, LOC_Os03g15630, LOC_Os03g15680,
LOC_Os03g15700, LOC_Os03g15710, LOC_Os03g15740, LOC_Os03g15790, LOC_Os03g15810, LOC_Os03g15900, LOC_Os03g15910, LOC_Os03g16110, LOC_Os03g16180, LOC_Os03g16200, LOC_Os03g16250, LOC_Os03g16280, LOC_Os03g16320, LOC_Os03g16390, LOC_Os03g16400, LOC_Os03g16460, LOC_Os03g16630, LOC_Os03g16650, LOC_Os03g16660, LOC_Os03g16700, LOC_Os03g16718, LOC_Os03g16730, LOC_Os03g16824, LOC_Os03g16840, LOC_Os03g16850,
LOC_Os03g16870, LOC_Os03g16874, LOC_Os03g16910, LOC_Os03g17020, LOC_Os03g17030, LOC_Os03g17050, LOC_Os03g17110, LOC_Os03g17220, LOC_Os03g17230, LOC_Os03g17280, LOC_Os03g17310, LOC_Os03g17340, LOC_Os03g17380, LOC_Os03g17440, LOC_Os03g17450, LOC_Os03g17520, LOC_Os03g17560, LOC_Os03g17570, LOC_Os03g17590, LOC_Os03g17610, LOC_Os03g17670, LOC_Os03g17710, LOC_Os03g17780, LOC_Os03g17820, LOC_Os03g17830,
LOC_Os03g17850, LOC_Os03g17920, LOC_Os03g18020, LOC_Os03g18070, LOC_Os03g18090, LOC_Os03g18100, LOC_Os03g18130, LOC_Os03g18170, LOC_Os03g18190, LOC_Os03g18210, LOC_Os03g18220, LOC_Os03g18250, LOC_Os03g18264, LOC_Os03g18270, LOC_Os03g18330, LOC_Os03g18340, LOC_Os03g18360, LOC_Os03g18390, LOC_Os03g18410, LOC_Os03g18420, LOC_Os03g18470, LOC_Os03g18500, LOC_Os03g18510, LOC_Os03g18520, LOC_Os03g18570,
LOC_Os03g18580, LOC_Os03g18630, LOC_Os03g18800, LOC_Os03g18810, LOC_Os03g18820, LOC_Os03g18830, LOC_Os03g18840, LOC_Os03g18860, LOC_Os03g18980, LOC_Os03g19000, LOC_Os03g19020, LOC_Os03g19030, LOC_Os03g19040, LOC_Os03g19090, LOC_Os03g19140, LOC_Os03g19150, LOC_Os03g19240, LOC_Os03g19275, LOC_Os03g19350, LOC_Os03g19375, LOC_Os03g19390, LOC_Os03g19400, LOC_Os03g19436, LOC_Os03g19470, LOC_Os03g19480,
LOC_Os03g19490, LOC_Os03g19500, LOC_Os03g19560, LOC_Os03g19570, LOC_Os03g19620, LOC_Os03g19630, LOC_Os03g19640, LOC_Os03g19650, LOC_Os03g19690, LOC_Os03g19720, LOC_Os03g19740, LOC_Os03g19760, LOC_Os03g19770, LOC_Os03g19800, LOC_Os03g19830, LOC_Os03g19860, LOC_Os03g19880, LOC_Os03g19960, LOC_Os03g19980, LOC_Os03g20140, LOC_Os03g20150, LOC_Os03g20190, LOC_Os03g20220, LOC_Os03g20270, LOC_Os03g20350,
LOC_Os03g20420, LOC_Os03g20470, LOC_Os03g20560, LOC_Os03g20580, LOC_Os03g20590, LOC_Os03g20690, LOC_Os03g20700, LOC_Os03g20710, LOC_Os03g20820, LOC_Os03g21020, LOC_Os03g21060, LOC_Os03g21070, LOC_Os03g21100, LOC_Os03g21110, LOC_Os03g21170, LOC_Os03g21180, LOC_Os03g21220, LOC_Os03g21310, LOC_Os03g21419, LOC_Os03g21490, LOC_Os03g21520, LOC_Os03g21530, LOC_Os03g21540, LOC_Os03g21660, LOC_Os03g21664,
LOC_Os03g21710, LOC_Os03g21750, LOC_Os03g21759, LOC_Os03g21830, LOC_Os03g21914, LOC_Os03g21930, LOC_Os03g21940, LOC_Os03g21980, LOC_Os03g22030, LOC_Os03g22110, LOC_Os03g22120, LOC_Os03g22190, LOC_Os03g22220, LOC_Os03g22250, LOC_Os03g22320, LOC_Os03g22330, LOC_Os03g22340, LOC_Os03g22410, LOC_Os03g22450, LOC_Os03g22460, LOC_Os03g22490, LOC_Os03g22510, LOC_Os03g22530, LOC_Os03g22570, LOC_Os03g22610,
LOC_Os03g22650, LOC_Os03g22700, LOC_Os03g22730, LOC_Os03g22740, LOC_Os03g22750, LOC_Os03g22760, LOC_Os03g22780, LOC_Os03g22880, LOC_Os03g22900, LOC_Os03g22950, LOC_Os03g22970, LOC_Os03g23000, LOC_Os03g23020, LOC_Os03g23030, LOC_Os03g23120, LOC_Os03g23935, LOC_Os03g23970, LOC_Os03g23990, LOC_Os03g24030, LOC_Os03g24070, LOC_Os03g24130, LOC_Os03g24170, LOC_Os03g24180, LOC_Os03g24184, LOC_Os03g24250,
LOC_Os03g24260, LOC_Os03g24280, LOC_Os03g24290, LOC_Os03g24300, LOC_Os03g24310, LOC_Os03g24390, LOC_Os03g24430, LOC_Os03g24440, LOC_Os03g24460, LOC_Os03g24470, LOC_Os03g24540, LOC_Os03g24600, LOC_Os03g24680, LOC_Os03g24690, LOC_Os03g24770, LOC_Os03g24780, LOC_Os03g24830, LOC_Os03g24860, LOC_Os03g24880, LOC_Os03g24890, LOC_Os03g24960, LOC_Os03g25010, LOC_Os03g25050, LOC_Os03g25080, LOC_Os03g25090,
LOC_Os03g25110, LOC_Os03g25130, LOC_Os03g25140, LOC_Os03g25170, LOC_Os03g25180, LOC_Os03g25190, LOC_Os03g25250, LOC_Os03g25260, LOC_Os03g25270, LOC_Os03g25304, LOC_Os03g25314, LOC_Os03g25410, LOC_Os03g25450, LOC_Os03g25470, LOC_Os03g25480, LOC_Os03g25500, LOC_Os03g25510, LOC_Os03g25540, LOC_Os03g25554, LOC_Os03g25640, LOC_Os03g25670, LOC_Os03g25680, LOC_Os03g25690, LOC_Os03g25720, LOC_Os03g25820,
LOC_Os03g25850, LOC_Os03g25920, LOC_Os03g25940, LOC_Os03g25945, LOC_Os03g25990, LOC_Os03g26030, LOC_Os03g26044, LOC_Os03g26070, LOC_Os03g26080, LOC_Os03g26100, LOC_Os03g26229, LOC_Os03g26250, LOC_Os03g26260, LOC_Os03g26280, LOC_Os03g26300, LOC_Os03g26310, LOC_Os03g26380, LOC_Os03g26420, LOC_Os03g26440, LOC_Os03g26500, LOC_Os03g26540, LOC_Os03g26730, LOC_Os03g26760, LOC_Os03g26770, LOC_Os03g26784,
LOC_Os03g26791, LOC_Os03g26830, LOC_Os03g26850, LOC_Os03g26960, LOC_Os03g27030, LOC_Os03g27040, LOC_Os03g27050, LOC_Os03g27070, LOC_Os03g27110, LOC_Os03g27140, LOC_Os03g27160, LOC_Os03g27200, LOC_Os03g27230, LOC_Os03g27260, LOC_Os03g27270, LOC_Os03g27280, LOC_Os03g27290, LOC_Os03g27340, LOC_Os03g27360, LOC_Os03g27400, LOC_Os03g27420, LOC_Os03g27460, LOC_Os03g27560, LOC_Os03g27630, LOC_Os03g27700,
LOC_Os03g27710, LOC_Os03g27760, LOC_Os03g27770, LOC_Os03g27850, LOC_Os03g27880, LOC_Os03g27890, LOC_Os03g27980, LOC_Os03g28060, LOC_Os03g28070, LOC_Os03g28120, LOC_Os03g28180, LOC_Os03g28190, LOC_Os03g28250, LOC_Os03g28260, LOC_Os03g28310, LOC_Os03g28370, LOC_Os03g28389, LOC_Os03g28400, LOC_Os03g28910, LOC_Os03g28920, LOC_Os03g29035, LOC_Os03g29065, LOC_Os03g29140, LOC_Os03g29244, LOC_Os03g29260,
LOC_Os03g29310, LOC_Os03g29360, LOC_Os03g29470, LOC_Os03g29480, LOC_Os03g29510, LOC_Os03g29584, LOC_Os03g29600, LOC_Os03g29630, LOC_Os03g29730, LOC_Os03g29740, LOC_Os03g29750, LOC_Os03g29830, LOC_Os03g29930, LOC_Os03g29960, LOC_Os03g29980, LOC_Os03g29990, LOC_Os03g30080, LOC_Os03g30092, LOC_Os03g30150, LOC_Os03g30160, LOC_Os03g30200, LOC_Os03g30220, LOC_Os03g30230, LOC_Os03g30250, LOC_Os03g30264,
LOC_Os03g30280, LOC_Os03g30290, LOC_Os03g30390, LOC_Os03g30400, LOC_Os03g30430, LOC_Os03g30440, LOC_Os03g30590, LOC_Os03g30600, LOC_Os03g30610, LOC_Os03g30620, LOC_Os03g30640, LOC_Os03g30650, LOC_Os03g30660, LOC_Os03g30670, LOC_Os03g30680, LOC_Os03g30690, LOC_Os03g30720, LOC_Os03g30744, LOC_Os03g30750, LOC_Os03g30800, LOC_Os03g30870, LOC_Os03g30890, LOC_Os03g30934, LOC_Os03g30980, LOC_Os03g31010,
LOC_Os03g31044, LOC_Os03g31090, LOC_Os03g31210, LOC_Os03g31290, LOC_Os03g31300, LOC_Os03g31320, LOC_Os03g31340, LOC_Os03g31370, LOC_Os03g31390, LOC_Os03g31410, LOC_Os03g31540, LOC_Os03g31544, LOC_Os03g31634, LOC_Os03g31690, LOC_Os03g31700, LOC_Os03g31730, LOC_Os03g31790, LOC_Os03g31944, LOC_Os03g32010, LOC_Os03g32020, LOC_Os03g32030, LOC_Os03g32070, LOC_Os03g32090, LOC_Os03g32119, LOC_Os03g32140,
LOC_Os03g32150, LOC_Os03g32180, LOC_Os03g32200, LOC_Os03g32314, LOC_Os03g32330, LOC_Os03g32360, LOC_Os03g32526, LOC_Os03g32540, LOC_Os03g32580, LOC_Os03g32590, LOC_Os03g32630, LOC_Os03g32642, LOC_Os03g32660, LOC_Os03g32780, LOC_Os03g32930, LOC_Os03g32980, LOC_Os03g33012, LOC_Os03g33060, LOC_Os03g33074, LOC_Os03g33150, LOC_Os03g33177, LOC_Os03g33328, LOC_Os03g33380, LOC_Os03g33400, LOC_Os03g33450,
LOC_Os03g33509, LOC_Os03g33520, LOC_Os03g33540, LOC_Os03g33570, LOC_Os03g33590, LOC_Os03g33660, LOC_Os03g33670, LOC_Os03g33800, LOC_Os03g33990, LOC_Os03g34020, LOC_Os03g34040, LOC_Os03g34070, LOC_Os03g34160, LOC_Os03g34230, LOC_Os03g34290, LOC_Os03g34300, LOC_Os03g35420, LOC_Os03g35454, LOC_Os03g35540, LOC_Os03g35710, LOC_Os03g35849, LOC_Os03g35860, LOC_Os03g35870, LOC_Os03g35920, LOC_Os03g36080,
LOC_Os03g36270, LOC_Os03g36380, LOC_Os03g36390, LOC_Os03g36419, LOC_Os03g36500, LOC_Os03g36640, LOC_Os03g36650, LOC_Os03g36710, LOC_Os03g36770, LOC_Os03g36860, LOC_Os03g36910, LOC_Os03g36960, LOC_Os03g37010, LOC_Os03g37020, LOC_Os03g37030, LOC_Os03g37050, LOC_Os03g37110, LOC_Os03g37180, LOC_Os03g37250, LOC_Os03g37330, LOC_Os03g37340, LOC_Os03g37360, LOC_Os03g37440, LOC_Os03g37460, LOC_Os03g37520,
LOC_Os03g37540, LOC_Os03g37620, LOC_Os03g37680, LOC_Os03g37700, LOC_Os03g37730, LOC_Os03g37760, LOC_Os03g37820, LOC_Os03g37869, LOC_Os03g37900, LOC_Os03g37915, LOC_Os03g37970, LOC_Os03g37984, LOC_Os03g38000, LOC_Os03g38010, LOC_Os03g38020, LOC_Os03g38140, LOC_Os03g38210, LOC_Os03g38240, LOC_Os03g38260, LOC_Os03g38300, LOC_Os03g38310, LOC_Os03g38350, LOC_Os03g38500, LOC_Os03g38510, LOC_Os03g38520,
LOC_Os03g38745, LOC_Os03g38750, LOC_Os03g38790, LOC_Os03g38800, LOC_Os03g38804, LOC_Os03g38870, LOC_Os03g38880, LOC_Os03g38890, LOC_Os03g38900, LOC_Os03g38930, LOC_Os03g38980, LOC_Os03g38990, LOC_Os03g39040, LOC_Os03g39170, LOC_Os03g39284, LOC_Os03g39300, LOC_Os03g39370, LOC_Os03g39380, LOC_Os03g39390, LOC_Os03g39530, LOC_Os03g39590, LOC_Os03g39655, LOC_Os03g39700, LOC_Os03g39710, LOC_Os03g39720,
LOC_Os03g39740, LOC_Os03g39780, LOC_Os03g39850, LOC_Os03g40040, LOC_Os03g40060, LOC_Os03g40090, LOC_Os03g40110, LOC_Os03g40130, LOC_Os03g40170, LOC_Os03g40180, LOC_Os03g40230, LOC_Os03g40270, LOC_Os03g40290, LOC_Os03g40470, LOC_Os03g40540, LOC_Os03g40650, LOC_Os03g40700, LOC_Os03g40780, LOC_Os03g40800, LOC_Os03g40930, LOC_Os03g41050, LOC_Os03g41070, LOC_Os03g41100, LOC_Os03g41200, LOC_Os03g41290,
LOC_Os03g41300, LOC_Os03g41310, LOC_Os03g41339, LOC_Os03g41400, LOC_Os03g41419, LOC_Os03g41540, LOC_Os03g41570, LOC_Os03g41580, LOC_Os03g41600, LOC_Os03g41612, LOC_Os03g41640, LOC_Os03g41690, LOC_Os03g41740, LOC_Os03g41820, LOC_Os03g41879, LOC_Os03g41920, LOC_Os03g41932, LOC_Os03g41940, LOC_Os03g42020, LOC_Os03g42040, LOC_Os03g42190, LOC_Os03g42230, LOC_Os03g42310, LOC_Os03g42334, LOC_Os03g42350,
LOC_Os03g42360, LOC_Os03g42440, LOC_Os03g42654, LOC_Os03g42750, LOC_Os03g42760, LOC_Os03g42770, LOC_Os03g42780, LOC_Os03g42860, LOC_Os03g42880, LOC_Os03g42920, LOC_Os03g42970, LOC_Os03g42990, LOC_Os03g43020, LOC_Os03g43100, LOC_Os03g43330, LOC_Os03g43390, LOC_Os03g43420, LOC_Os03g43430, LOC_Os03g43460, LOC_Os03g43570, LOC_Os03g43580, LOC_Os03g43590, LOC_Os03g43610, LOC_Os03g43670, LOC_Os03g43684,
LOC_Os03g43730, LOC_Os03g43850, LOC_Os03g43870, LOC_Os03g43900, LOC_Os03g43960, LOC_Os03g43980, LOC_Os03g44050, LOC_Os03g44159, LOC_Os03g44180, LOC_Os03g44190, LOC_Os03g44200, LOC_Os03g44210, LOC_Os03g44240, LOC_Os03g44270, LOC_Os03g44300, LOC_Os03g44340, LOC_Os03g44380, LOC_Os03g44410, LOC_Os03g44430, LOC_Os03g44440, LOC_Os03g44500, LOC_Os03g44510, LOC_Os03g44520, LOC_Os03g44530, LOC_Os03g44550,
LOC_Os03g44636, LOC_Os03g44660, LOC_Os03g44720, LOC_Os03g44750, LOC_Os03g44780, LOC_Os03g44810, LOC_Os03g44820, LOC_Os03g44840, LOC_Os03g44860, LOC_Os03g44880, LOC_Os03g44890, LOC_Os03g44930, LOC_Os03g44990, LOC_Os03g45000, LOC_Os03g45040, LOC_Os03g45194, LOC_Os03g45250, LOC_Os03g45400, LOC_Os03g45480, LOC_Os03g45500, LOC_Os03g45730, LOC_Os03g45744, LOC_Os03g45779, LOC_Os03g45790, LOC_Os03g45800,
LOC_Os03g45850, LOC_Os03g45860, LOC_Os03g45870, LOC_Os03g45900, LOC_Os03g45970, LOC_Os03g45980, LOC_Os03g46030, LOC_Os03g46040, LOC_Os03g46052, LOC_Os03g46070, LOC_Os03g46134, LOC_Os03g46190, LOC_Os03g46200, LOC_Os03g46230, LOC_Os03g46310, LOC_Os03g46350, LOC_Os03g46420, LOC_Os03g46440, LOC_Os03g46480, LOC_Os03g46490, LOC_Os03g46540, LOC_Os03g46600, LOC_Os03g46610, LOC_Os03g46640, LOC_Os03g46650,
LOC_Os03g46660, LOC_Os03g46690, LOC_Os03g46720, LOC_Os03g46730, LOC_Os03g46740, LOC_Os03g46750, LOC_Os03g46770, LOC_Os03g46780, LOC_Os03g46850, LOC_Os03g46910, LOC_Os03g46930, LOC_Os03g46940, LOC_Os03g47016, LOC_Os03g47030, LOC_Os03g47090, LOC_Os03g47240, LOC_Os03g47252, LOC_Os03g47260, LOC_Os03g47380, LOC_Os03g47430, LOC_Os03g47470, LOC_Os03g47480, LOC_Os03g47574, LOC_Os03g47584, LOC_Os03g47610,
LOC_Os03g47614, LOC_Os03g47620, LOC_Os03g47640, LOC_Os03g47686, LOC_Os03g47790, LOC_Os03g47804, LOC_Os03g47810, LOC_Os03g47820, LOC_Os03g47870, LOC_Os03g47902, LOC_Os03g47910, LOC_Os03g47930, LOC_Os03g47940, LOC_Os03g47980, LOC_Os03g48010, LOC_Os03g48050, LOC_Os03g48060, LOC_Os03g48080, LOC_Os03g48090, LOC_Os03g48140, LOC_Os03g48160, LOC_Os03g48225, LOC_Os03g48300, LOC_Os03g48320, LOC_Os03g48380,
LOC_Os03g48490, LOC_Os03g48550, LOC_Os03g48560, LOC_Os03g48580, LOC_Os03g48600, LOC_Os03g48610, LOC_Os03g48660, LOC_Os03g48740, LOC_Os03g48760, LOC_Os03g48770, LOC_Os03g48830, LOC_Os03g48840, LOC_Os03g48870, LOC_Os03g48890, LOC_Os03g48904, LOC_Os03g48950, LOC_Os03g48960, LOC_Os03g49020, LOC_Os03g49200, LOC_Os03g49210, LOC_Os03g49220, LOC_Os03g49240, LOC_Os03g49330, LOC_Os03g49360, LOC_Os03g49400,
LOC_Os03g49450, LOC_Os03g49510, LOC_Os03g49524, LOC_Os03g49560, LOC_Os03g49580, LOC_Os03g49590, LOC_Os03g49600, LOC_Os03g49640, LOC_Os03g49650, LOC_Os03g49660, LOC_Os03g49680, LOC_Os03g49690, LOC_Os03g49700, LOC_Os03g49730, LOC_Os03g49740, LOC_Os03g49890, LOC_Os03g49940, LOC_Os03g50010, LOC_Os03g50050, LOC_Os03g50090, LOC_Os03g50110, LOC_Os03g50180, LOC_Os03g50190, LOC_Os03g50220, LOC_Os03g50260,
LOC_Os03g50300, LOC_Os03g50350, LOC_Os03g50364, LOC_Os03g50380, LOC_Os03g50420, LOC_Os03g50430, LOC_Os03g50500, LOC_Os03g50510, LOC_Os03g50520, LOC_Os03g50540, LOC_Os03g50550, LOC_Os03g50560, LOC_Os03g50570, LOC_Os03g50610, LOC_Os03g50620, LOC_Os03g50730, LOC_Os03g50760, LOC_Os03g50780, LOC_Os03g50820, LOC_Os03g50860, LOC_Os03g50940, LOC_Os03g51000, LOC_Os03g51020, LOC_Os03g51060, LOC_Os03g51100,
LOC_Os03g51260, LOC_Os03g51270, LOC_Os03g51310, LOC_Os03g51360, LOC_Os03g51390, LOC_Os03g51490, LOC_Os03g51495, LOC_Os03g51510, LOC_Os03g51620, LOC_Os03g51670, LOC_Os03g51680, LOC_Os03g51700, LOC_Os03g51760, LOC_Os03g51780, LOC_Os03g51790, LOC_Os03g51850, LOC_Os03g51880, LOC_Os03g51900, LOC_Os03g51930, LOC_Os03g51984, LOC_Os03g52010, LOC_Os03g52020, LOC_Os03g52110, LOC_Os03g52120, LOC_Os03g52170,
LOC_Os03g52280, LOC_Os03g52290, LOC_Os03g52400, LOC_Os03g52410, LOC_Os03g52430, LOC_Os03g52450, LOC_Os03g52475, LOC_Os03g52490, LOC_Os03g52594, LOC_Os03g52620, LOC_Os03g52680, LOC_Os03g52700, LOC_Os03g52720, LOC_Os03g52750, LOC_Os03g52760, LOC_Os03g52780, LOC_Os03g52794, LOC_Os03g52810, LOC_Os03g52840, LOC_Os03g52890, LOC_Os03g52910, LOC_Os03g52940, LOC_Os03g52960, LOC_Os03g52970, LOC_Os03g52980,
LOC_Os03g53000, LOC_Os03g53080, LOC_Os03g53140, LOC_Os03g53220, LOC_Os03g53240, LOC_Os03g53260, LOC_Os03g53270, LOC_Os03g53280, LOC_Os03g53320, LOC_Os03g53400, LOC_Os03g53430, LOC_Os03g53440, LOC_Os03g53470, LOC_Os03g53510, LOC_Os03g53620, LOC_Os03g53720, LOC_Os03g53740, LOC_Os03g53760, LOC_Os03g53770, LOC_Os03g53780, LOC_Os03g53800, LOC_Os03g53810, LOC_Os03g53845, LOC_Os03g53880, LOC_Os03g53890,
LOC_Os03g53920, LOC_Os03g54020, LOC_Os03g54030, LOC_Os03g54063, LOC_Os03g54084, LOC_Os03g54170, LOC_Os03g54190, LOC_Os03g54220, LOC_Os03g54230, LOC_Os03g54240, LOC_Os03g54750, LOC_Os03g54860, LOC_Os03g54880, LOC_Os03g54890, LOC_Os03g54930, LOC_Os03g54960, LOC_Os03g55000, LOC_Os03g55014, LOC_Os03g55090, LOC_Os03g55094, LOC_Os03g55100, LOC_Os03g55140, LOC_Os03g55150, LOC_Os03g55200, LOC_Os03g55240,
LOC_Os03g55280, LOC_Os03g55300, LOC_Os03g55330, LOC_Os03g55340, LOC_Os03g55350, LOC_Os03g55450, LOC_Os03g55470, LOC_Os03g55480, LOC_Os03g55660, LOC_Os03g55704, LOC_Os03g55730, LOC_Os03g55760, LOC_Os03g55770, LOC_Os03g55784, LOC_Os03g55810, LOC_Os03g55880, LOC_Os03g55930, LOC_Os03g55940, LOC_Os03g55980, LOC_Os03g56080, LOC_Os03g56140, LOC_Os03g56190, LOC_Os03g56234, LOC_Os03g56241, LOC_Os03g56250,
LOC_Os03g56260, LOC_Os03g56280, LOC_Os03g56300, LOC_Os03g56350, LOC_Os03g56360, LOC_Os03g56370, LOC_Os03g56390, LOC_Os03g56400, LOC_Os03g56410, LOC_Os03g56480, LOC_Os03g56510, LOC_Os03g56590, LOC_Os03g56620, LOC_Os03g56640, LOC_Os03g56700, LOC_Os03g56740, LOC_Os03g56782, LOC_Os03g56800, LOC_Os03g56830, LOC_Os03g56850, LOC_Os03g56920, LOC_Os03g56960, LOC_Os03g56970, LOC_Os03g56980, LOC_Os03g57000,
LOC_Os03g57010, LOC_Os03g57040, LOC_Os03g57060, LOC_Os03g57070, LOC_Os03g57080, LOC_Os03g57090, LOC_Os03g57100, LOC_Os03g57130, LOC_Os03g57145, LOC_Os03g57170, LOC_Os03g57190, LOC_Os03g57290, LOC_Os03g57300, LOC_Os03g57360, LOC_Os03g57400, LOC_Os03g57480, LOC_Os03g57510, LOC_Os03g57530, LOC_Os03g57540, LOC_Os03g57545, LOC_Os03g57620, LOC_Os03g57660, LOC_Os03g57670, LOC_Os03g57680, LOC_Os03g57690,
LOC_Os03g57730, LOC_Os03g57740, LOC_Os03g57750, LOC_Os03g57790, LOC_Os03g57870, LOC_Os03g57880, LOC_Os03g57930, LOC_Os03g57950, LOC_Os03g57980, LOC_Os03g58050, LOC_Os03g58120, LOC_Os03g58130, LOC_Os03g58140, LOC_Os03g58180, LOC_Os03g58204, LOC_Os03g58280, LOC_Os03g58350, LOC_Os03g58410, LOC_Os03g58430, LOC_Os03g58500, LOC_Os03g58580, LOC_Os03g58590, LOC_Os03g58640, LOC_Os03g58650, LOC_Os03g58690,
LOC_Os03g58710, LOC_Os03g58720, LOC_Os03g58750, LOC_Os03g58764, LOC_Os03g58780, LOC_Os03g58810, LOC_Os03g58890, LOC_Os03g58900, LOC_Os03g58910, LOC_Os03g58920, LOC_Os03g58930, LOC_Os03g58940, LOC_Os03g58980, LOC_Os03g59020, LOC_Os03g59030, LOC_Os03g59060, LOC_Os03g59140, LOC_Os03g59170, LOC_Os03g59220, LOC_Os03g59225, LOC_Os03g59400, LOC_Os03g59410, LOC_Os03g59460, LOC_Os03g59480, LOC_Os03g59500,
LOC_Os03g59520, LOC_Os03g59530, LOC_Os03g59540, LOC_Os03g59550, LOC_Os03g59560, LOC_Os03g59610, LOC_Os03g59630, LOC_Os03g59650, LOC_Os03g59670, LOC_Os03g59700, LOC_Os03g59710, LOC_Os03g59730, LOC_Os03g59760, LOC_Os03g59780, LOC_Os03g59880, LOC_Os03g59920, LOC_Os03g59930, LOC_Os03g59940, LOC_Os03g59950, LOC_Os03g60020, LOC_Os03g60180, LOC_Os03g60240, LOC_Os03g60260, LOC_Os03g60310, LOC_Os03g60360,
LOC_Os03g60380, LOC_Os03g60390, LOC_Os03g60400, LOC_Os03g60520, LOC_Os03g60540, LOC_Os03g60560, LOC_Os03g60630, LOC_Os03g60660, LOC_Os03g60730, LOC_Os03g60740, LOC_Os03g60750, LOC_Os03g60760, LOC_Os03g60780, LOC_Os03g60880, LOC_Os03g60910, LOC_Os03g60920, LOC_Os03g61019, LOC_Os03g61100, LOC_Os03g61130, LOC_Os03g61140, LOC_Os03g61270, LOC_Os03g61280, LOC_Os03g61290, LOC_Os03g61330, LOC_Os03g61340,
LOC_Os03g61360, LOC_Os03g61390, LOC_Os03g61400, LOC_Os03g61419, LOC_Os03g61530, LOC_Os03g61540, LOC_Os03g61550, LOC_Os03g61560, LOC_Os03g61600, LOC_Os03g61610, LOC_Os03g61690, LOC_Os03g61730, LOC_Os03g61750, LOC_Os03g61800, LOC_Os03g61840, LOC_Os03g61890, LOC_Os03g61960, LOC_Os03g61970, LOC_Os03g62040, LOC_Os03g62070, LOC_Os03g62100, LOC_Os03g62110, LOC_Os03g62160, LOC_Os03g62170, LOC_Os03g62200,
LOC_Os03g62210, LOC_Os03g62220, LOC_Os03g62250, LOC_Os03g62260, LOC_Os03g62290, LOC_Os03g62360, LOC_Os03g62420, LOC_Os03g62430, LOC_Os03g62490, LOC_Os03g62530, LOC_Os03g62550, LOC_Os03g62630, LOC_Os03g62680, LOC_Os03g62690, LOC_Os03g62700, LOC_Os03g62720, LOC_Os03g62730, LOC_Os03g62760, LOC_Os03g62770, LOC_Os03g62780, LOC_Os03g62920, LOC_Os03g62950, LOC_Os03g63074, LOC_Os03g63140, LOC_Os03g63160,
LOC_Os03g63170, LOC_Os03g63190, LOC_Os03g63210, LOC_Os03g63250, LOC_Os03g63260, LOC_Os03g63290, LOC_Os03g63300, LOC_Os03g63330, LOC_Os03g63390, LOC_Os03g63400, LOC_Os03g63410, LOC_Os03g63420, LOC_Os03g63440, LOC_Os03g63490, LOC_Os03g63550, LOC_Os03g63554, LOC_Os03g63580, LOC_Os03g63590, LOC_Os03g63640, LOC_Os03g63660, LOC_Os03g63690, LOC_Os03g63700, LOC_Os03g63720, LOC_Os03g63730, LOC_Os03g63740,
LOC_Os03g63800, LOC_Os03g63860, LOC_Os03g63910, LOC_Os03g63920, LOC_Os03g64080, LOC_Os03g64140, LOC_Os03g64150, LOC_Os03g64160, LOC_Os03g64190, LOC_Os03g64330, LOC_Os03g64350, LOC_Os03g64370, LOC_Os03g64390, LOC_Os03g64415, LOC_Os03g64420, LOC_Os04g01008, LOC_Os04g01020, LOC_Os04g01110, LOC_Os04g01130, LOC_Os04g01240, LOC_Os04g01280, LOC_Os04g01290, LOC_Os04g01439, LOC_Os04g01480, LOC_Os04g01490,
LOC_Os04g01520, LOC_Os04g01530, LOC_Os04g01570, LOC_Os04g01610, LOC_Os04g01620, LOC_Os04g01720, LOC_Os04g01830, LOC_Os04g01950, LOC_Os04g01970, LOC_Os04g01980, LOC_Os04g01990, LOC_Os04g02070, LOC_Os04g02100, LOC_Os04g02160, LOC_Os04g02230, LOC_Os04g02300, LOC_Os04g02310, LOC_Os04g02330, LOC_Os04g02375, LOC_Os04g02400, LOC_Os04g02470, LOC_Os04g02570, LOC_Os04g02590, LOC_Os04g02600, LOC_Os04g02630,
LOC_Os04g02660, LOC_Os04g02670, LOC_Os04g02680, LOC_Os04g02690, LOC_Os04g02710, LOC_Os04g02730, LOC_Os04g02840, LOC_Os04g02850, LOC_Os04g02890, LOC_Os04g02950, LOC_Os04g03000, LOC_Os04g03220, LOC_Os04g03240, LOC_Os04g03250, LOC_Os04g03360, LOC_Os04g03510, LOC_Os04g03560, LOC_Os04g03680, LOC_Os04g03790, LOC_Os04g03860, LOC_Os04g03880, LOC_Os04g03910, LOC_Os04g04000, LOC_Os04g04010, LOC_Os04g04020,
LOC_Os04g04030, LOC_Os04g04070, LOC_Os04g04140, LOC_Os04g04180, LOC_Os04g04200, LOC_Os04g04240, LOC_Os04g04254, LOC_Os04g04290, LOC_Os04g04300, LOC_Os04g04310, LOC_Os04g04320, LOC_Os04g04330, LOC_Os04g04340, LOC_Os04g04380, LOC_Os04g04590, LOC_Os04g04660, LOC_Os04g04750, LOC_Os04g04780, LOC_Os04g04790, LOC_Os04g04950, LOC_Os04g04970, LOC_Os04g05020, LOC_Os04g05030, LOC_Os04g05050, LOC_Os04g05060,
LOC_Os04g05120, LOC_Os04g05280, LOC_Os04g05330, LOC_Os04g05340, LOC_Os04g05410, LOC_Os04g05420, LOC_Os04g05430, LOC_Os04g05460, LOC_Os04g05530, LOC_Os04g05600, LOC_Os04g05630, LOC_Os04g05640, LOC_Os04g05820, LOC_Os04g05840, LOC_Os04g05870, LOC_Os04g05880, LOC_Os04g05910, LOC_Os04g05940, LOC_Os04g05960, LOC_Os04g06000, LOC_Os04g06110, LOC_Os04g06170, LOC_Os04g06244, LOC_Os04g06280, LOC_Os04g06400,
LOC_Os04g06560, LOC_Os04g06590, LOC_Os04g06734, LOC_Os04g06780, LOC_Os04g06850, LOC_Os04g06860, LOC_Os04g06980, LOC_Os04g07010, LOC_Os04g07030, LOC_Os04g07090, LOC_Os04g07170, LOC_Os04g07280, LOC_Os04g07290, LOC_Os04g07330, LOC_Os04g07350, LOC_Os04g07470, LOC_Os04g07500, LOC_Os04g07520, LOC_Os04g07540, LOC_Os04g07690, LOC_Os04g07720, LOC_Os04g07808, LOC_Os04g07850, LOC_Os04g07970, LOC_Os04g08060,
LOC_Os04g08070, LOC_Os04g08160, LOC_Os04g08170, LOC_Os04g08210, LOC_Os04g08240, LOC_Os04g08340, LOC_Os04g08440, LOC_Os04g08460, LOC_Os04g08470, LOC_Os04g08530, LOC_Os04g08550, LOC_Os04g08600, LOC_Os04g08640, LOC_Os04g08749, LOC_Os04g08768, LOC_Os04g08792, LOC_Os04g08828, LOC_Os04g09330, LOC_Os04g09360, LOC_Os04g09410, LOC_Os04g09450, LOC_Os04g09500, LOC_Os04g09520, LOC_Os04g09550, LOC_Os04g09590
